Organism: Chenopodium quinoa
Source: MapMan bin assignment (PLAZA 5.0)

Subgroup 1 (6):
- LOC110686360 (probable beta-1,4-xylosyltransferase IRX9H)
- LOC110688730 (probable beta-1,4-xylosyltransferase IRX9H)
- LOC110696381 (probable beta-1,4-xylosyltransferase IRX9)
- LOC110705598 (probable beta-1,4-xylosyltransferase IRX9H)
- LOC110711406 (probable beta-1,4-xylosyltransferase IRX9H)
- LOC110717251 (probable beta-1,4-xylosyltransferase IRX9)

Subgroup 2 (2):
- AUR62032210
- LOC110710058 (probable beta-1,4-xylosyltransferase IRX10L)

Subgroup 3 (3):
AUR62038239 AUR62040389 LOC110682344

MapMan bin: Cell wall organisation > hemicellulose > xylan > biosynthesis > xylosyltransferase activities
Identifier: 21.2.2.1.3
Parent bin: Cell wall organisation > hemicellulose > xylan > biosynthesis
Child terms with annotated genes: Cell wall organisation > hemicellulose > xylan > biosynthesis > xylosyltransferase activities > xylosyltransferase (IRX9) (6); Cell wall organisation > hemicellulose > xylan > biosynthesis > xylosyltransferase activities > xylosyltransferase (IRX10) (2); Cell wall organisation > hemicellulose > xylan > biosynthesis > xylosyltransferase activities > xylosyltransferase (IRX14) (3)
